Polypeptide chain elongation in Alistipes putredinis DSM 17216

Class: Protein biosynthesis. Proteins placed by automatic annotation (unreviewed entries).

Other members. Genes: efp (ALIPUT_02422, B0MZ48)
